# Sesquiterpenoid and triterpenoid biosynthesis - Kluyveromyces lactis
KEGG pathway kla00909
Organism: Kluyveromyces lactis (Eukaryotes > Fungi > Ascomycetes > Saccharomycetes)
Derived from the reference map by orthology, which does not show that the pathway is active here.
Class: Metabolism > Metabolism of terpenoids and polyketides

[Reactions]
trans,trans-Farnesyl diphosphate => Presqualene diphosphate. 2 trans,trans-Farnesyl diphosphate <=> Diphosphate + Presqualene diphosphate (R00702, EC 2.5.1.21). Catalysed by farnesyl-diphosphate farnesyltransferase: KLLA0_D08866g.
Presqualene diphosphate => Squalene. Presqualene diphosphate + NADPH + H+ <=> Diphosphate + Squalene + NADP+ (R02872, EC 2.5.1.21). Catalysed by farnesyl-diphosphate farnesyltransferase: KLLA0_D08866g.
Squalene => (S)-2,3-Epoxysqualene. Squalene + Oxygen + [Reduced NADPH---hemoprotein reductase] <=> (S)-2,3-Epoxysqualene + [Oxidized NADPH---hemoprotein reductase] + H2O (R02874, EC 1.14.14.17). Catalysed by squalene monooxygenase: KLLA0_F15224g.
